Valine, leucine and isoleucine degradation in Paraburkholderia phymatum STM815
Subsystem of EMBL GEMs Paraburkholderia phymatum STM815, a genome-scale metabolic model of Paraburkholderia phymatum STM815. It holds 7 reactions and 8 genes.
The model file names no subsystems; reactions are grouped by the subsystem or pathway that their identifiers have in BiGG, VMH, KEGG or MetaCyc, so a group may be only a fragment of its pathway.

reaction | equation | compartment | EC | gene rule | PMID
3-hydroxyacyl-CoA dehydratase (3-hydroxyisobutyryl-CoA) (mitochondria) | H2O + 2-Methylprop-2-enoyl-CoA -> (S)-3-Hydroxyisobutyryl-CoA | cytosol | 4.2.1.17 | - | -
2 Methylprop 2 enoyl CoA  2 Methylbut 2 enoyl CoA | H2O + Trans-2-Methylbut-2-enoyl-CoA <-> (S)-3-Hydroxy-2-methylbutyryl-CoA | cytosol | 4.2.1.17 | WP_052306150.1 | -
3 hydroxyacyl CoA dehydrogenase  2 Methylacetoacetyl CoA | NAD+ + (S)-3-Hydroxy-2-methylbutyryl-CoA <-> H+ + NADH + 2-Methyl-3-acetoacetyl-CoA | cytosol | 1.1.1.35 | WP_012399805.1 | -
2-Methylacetyl-CoA thiolase | CoA + 2-Methyl-3-acetoacetyl-CoA -> Acetyl-CoA + Propanoyl-CoA | cytosol | 2.3.1.9 | WP_012399806.1 or WP_012400376.1 | -
2-oxoisovalerate dehydrogenase (acylating; 4-methyl-2-oxopentaoate) | 4-Methyl-2-oxopentanoate + CoA + NAD+ -> CO2 + NADH + Isovaleryl-CoA | cytosol | 1.2.1.25 | WP_012400890.1 and WP_012405293.1 and WP_012405294.1 and WP_012405295.1 | -
2-oxoisovalerate dehydrogenase (acylating; 3-methyl-2-oxobutanoate) | 3-Methyl-2-oxobutanoate + CoA + NAD+ -> CO2 + NADH + Isobutyryl-CoA | cytosol | 1.2.1.25 | WP_012400890.1 and WP_012405293.1 and WP_012405294.1 and WP_012405295.1 | -
2-oxoisovalerate dehydrogenase (acylating; 3-methyl-2-oxopentanoate) | (S)-3-Methyl-2-oxopentanoate + CoA + NAD+ -> CO2 + NADH + 2-Methylbutanoyl-CoA | cytosol | 1.2.1.25 | WP_012400890.1 and WP_012405293.1 and WP_012405294.1 and WP_012405295.1 | -